Carbohydrate-active enzymes of one genome, by CAZy family (JGI protein ids).
Glycoside Hydrolases (GH) in 67 proteins; GlycosylTransferases (GT) in 99 proteins; Polysaccharide Lyases (PL) in 5 proteins; Carbohydrate Esterases (CE) in 22 proteins; Auxiliary Activitys (AA) in 31 proteins; Carbohydrate-Binding Modules (CBM) in 25 proteins

GH2
  228265
  228264
GH3
  369734
GH5
  349477
  424908
  376311
  364904
  385269
  312580
  420170
  425088
GH5+CBM13
  425938
GH8
  344925
  361951
GH9
  394499
GH13
  365210
  327948
GH13+GH133
  425319
GH16
  424976
  58329
  376124
  402677
  426927
GH17
  305167
  325227
  392571
  359970
GH18
  309150
  400305
  390050
  296420
  389564
  363018
GH18+CBM5
  335406
  417784
GH20
  339323
  390629
  348063
  376770
  386569
  391869
GH25
  352739
GH28
  375024
  375025
GH31
  365269
  301067
  425347
GH35
  384384
GH37
  382446
  377205
GH38
  389518
GH47
  385170
  374824
  352566
  354314
GH63
  358833
GH65+CBMnc
  312368
GH81
  311236
GH85
  379252
GH89
  296581
  391524
GH95
  383145
GHnc
  339319
  361755
GT1
  231840
  425255
  361080
  330998
  352171
GT2
  394613
  365018
  346618
  378762
  294427
  343750
  311042
  362293
  300595
  312154
  377228
  308650
  307817
  304951
  374221
  352918
  352492
  312022
  379066
  427010
  419474
  306303
  331909
GT3
  344665
  203522
  347675
GT4
  365408
  354861
  308093
GT8
  98429
GT10
  166917
  426419
  345165
  425064
GT15
  419809
  314957
  296002
GT17
  322422
  335226
GT20
  354424
  421807
  345609
  414783
  327178
GT21
  331357
  390773
GT22
  327649
  302263
  385884
  426917
GT24
  318195
GT31
  348742
GT31+GT32
  368147
  322879
GT33
  401781
GT34
  390839
  421446
GT35
  355125
GT39
  348758
  393248
  306685
  381981
  315383
  308587
  300453
GT41
  398314
GT47
  389200
  371319
GT48
  421137
  308257
GT49
  312308
  378339
  341220
  310379
  410044
  377293
GT50
  334574
GT57
  327618
  374594
GT58
  343430
GT59
  419708
GT62
  340528
GT66
  322686
GT71
  282383
  309936
  364690
GT75
  386188
GT76
  347206
GTnc
  388051
  305562
  346665
  423605
PL14
  344977
  316831
PL38
  303967
  337182
  298138
CE4
  310987
  52249
  297919
  350419
  354066
  339062
  317623
  293574
  291031
  358984
  287182
  342060
  289581
  345166
  295059
  369516
CE9
  340391
  382006
CEnc
  359792
  284764
  356720
  357383
AA1
  341784
  352745
AA3
  288569
  337087
  323975
AA5
  299212
  311648
  330920
AA7
  356846
  357257
AA11
  421113
  144220
  420662
  421115
  365229
  391392
  387756
  426600
  351098
  286931
  351109
  420849
  404514
  426301
  351103
  421114
  385582
  420848
  345264
  388560
CBM5+CBM5
  396371
  374839
CBM12
  421484
  424575
CBM13
  357516
  392816
  278629
  387946
  423748
CBM13+CBM13
  176180
CBM14
  386374
CBM18
  422508
  385811
CBM18+AA5
  335739
CBM18+GH16
  346302
CBM21
  354872
  394889
CBM48
  422742
  371183
CBM48+GH13
  363070
CBM50
  422333

The entry described above is Lobosporangium transversale NRRL 3116 v1.0 (Lobtra1).